L-histidine degradation into L-glutamate in Anaerosphaera aminiphila DSM 21120

Class: Amino-acid degradation. Proteins placed by automatic annotation (unreviewed entries).

Sub-pathway: N-formimidoyl-L-glutamate from L-histidine
Step 1 of 3: histidine ammonia-lyase (EC 4.3.1.3). Genes: hutH (SAMN02745245_01409, A0A1M5TA07)
  L-histidine = trans-urocanate + NH4(+) [RHEA:21232]
Step 2 of 3: urocanate hydratase (EC 4.2.1.49). Genes: SAMN02745245_01226 (A0A1M5SNP0)
  4-imidazolone-5-propanoate = trans-urocanate + H2O [RHEA:13101]
Step 3 of 3: imidazolonepropionase (EC 3.5.2.7). Genes: hutI (SAMN02745245_01227, A0A1M5SNE8)
  4-imidazolone-5-propanoate + H2O = N-formimidoyl-L-glutamate [RHEA:23660]

Sub-pathway: L-glutamate from N-formimidoyl-L-glutamate (hydrolase route)
Step 1 of 1: formimidoylglutamase (EC 3.5.3.8). Genes: hutG (SAMN02745245_01613, A0A1M5U013)
  N-formimidoyl-L-glutamate + H2O = formamide + L-glutamate [RHEA:22492]

Not placed at a step:
Other members. Genes: SAMN02745245_00538 (A0A1M5Q7E3)
